# Protein homeostasis > protein quality control > Hsp60 chaperone system > Hsp60-co-chaperone (Hsp10)

Organism: Spirodela polyrhiza
Source: MapMan bin assignment (MapMan store resource 545)

Genes assigned to this bin (4):
spipo3g0023300, spipo11g0016200, spipo29g0005300, spipo22g0018900

Identifier: 19.1.7.3
Parent bin: Protein homeostasis > protein quality control > Hsp60 chaperone system
